Organism: Oryza australiensis

Inferred computationally, by protein orthology, from the curated rice pathway; names of forms and residue numbers follow that pathway's proteins.

Steps in order:

Step 1: GA12+O2+alpha-ketoglutarate->GA15+CO2+succinate
Inputs: GA12 + O2 + 2OG
Outputs: GA15 + CO2 + SUCCA
Takes place in: cytosol
Where:
  GA12 = gibberellin A12
  2OG = 2-oxoglutarate(2-)
  GA15 = gibberellin A15 (diacid form)
  SUCCA = succinate(2-)
Followed by: step 2

Step 2: GA15+alpha-ketoglutarate+O2->GA24+succinate+CO2+H2O
Inputs: GA15 + 2OG + O2
Outputs: GA24 + SUCCA + CO2 + H2O
Takes place in: cytosol
Catalyst: gibberellin 20-oxidase, 2-oxoglutarate-dependent dioxygenase activity (EC 1.14.11)
Where:
  GA24 = gibberellin A24
  gibberellin 20-oxidase = any of Homologues of gibberellin 2-beta-dioxygenase 7 (LOC_OS07G01340.1), AuLcomp22188_c0_seq1
  Homologues of gibberellin 2-beta-dioxygenase 7 (LOC_OS07G01340.1) = any of AuLcomp68458_c0_seq1, AuLcomp68498_c0_seq1
Followed by: step 4, step 3

Step 3: GA24+O2+alpha-ketoglutarate->GA9+CO2+succinate
Inputs: GA24 + O2 + 2OG
Outputs: GA9 + CO2 + SUCCA
Takes place in: cytosol
Where:
  GA9 = gibberellin A9

Step 4: GA24+O2+alpha-ketoglutarate->GA25+CO2+succinate
Inputs: GA24 + O2 + 2OG
Outputs: GA25 + CO2 + SUCCA
Takes place in: cytosol
Where:
  GA25 = gibberellin A25

Genes (3): AuLcomp22188_c0_seq1, AuLcomp68458_c0_seq1, AuLcomp68498_c0_seq1

Name of the pathway: Gibberellin biosynthesis I (non C-3, non C-13 hydroxylation)
Plant Reactome R-OAU-1119625; GO: gibberellin biosynthetic process (GO:0009686)

Part of: Hormone signaling, transport, and metabolism